MapMan bin: RNA processing > pre-mRNA splicing > spliceosome-associated non-snRNP factor activities > SMU splicing factor complex
Species: Chlamydomonas reinhardtii
Database: MapMan bin assignment (PLAZA 5.0)
Identifier: 16.2.6.10
Parent bin: RNA processing > pre-mRNA splicing > spliceosome-associated non-snRNP factor activities
Child terms with annotated genes: RNA processing > pre-mRNA splicing > spliceosome-associated non-snRNP factor activities > SMU splicing factor complex > component SMU1 (1); RNA processing > pre-mRNA splicing > spliceosome-associated non-snRNP factor activities > SMU splicing factor complex > component SMU2 (1)

RNA processing > pre-mRNA splicing > spliceosome-associated non-snRNP factor activities > SMU splicing factor complex > component SMU1 (1):
CHLRE_01g020400v5

RNA processing > pre-mRNA splicing > spliceosome-associated non-snRNP factor activities > SMU splicing factor complex > component SMU2 (1):
CHLRE_16g688750v5
